MapMan bin: Protein biosynthesis > translation initiation > Pre-Initiation Complex (PIC) module > eIF2 Met-tRNA binding factor activity > eIF2-alpha kinase regulator (GCN20)
Species: Punica granatum
Database: MapMan bin assignment (PLAZA 5.0)
Identifier: 17.4.1.2.7
Parent bin: Protein biosynthesis > translation initiation > Pre-Initiation Complex (PIC) module > eIF2 Met-tRNA binding factor activity

Genes assigned to this bin (1):
- PGR042G3327
